Fanconi anemia pathway - Drechmeria coniospora
KEGG pathway dcon03460
Organism: Drechmeria coniospora (Eukaryotes > Fungi > Ascomycetes > Sordariomycetes)
Projected from a reference pathway through KEGG orthologs, so not all of it need apply to this organism.
Class: Genetic Information Processing > Replication and repair

[Interactions and regulation (reference wiring, genes placed by orthology)]
DCS_03864 activates DCS_04898.
The complex of DCS_05557 + DCS_06708 + DCS_01291 binds DCS_01554/DCS_00474.
DCS_03852 activates the complex of DCS_00470 + DCS_00849.

[Genes]
DCS_04898 (63717541): (RefSeq) hypothetical protein [K06640; EC 2.7.11.1]
DCS_03864 (63716507): (RefSeq) hypothetical protein [K11137]
DCS_05448 (63718091): (RefSeq) WD repeat protein [K15361]
DCS_07439 (63720082): (RefSeq) putative Rad51 -like protein [K04482]
DCS_03852 (63716495): (RefSeq) coiled-coil domain-containing protein MTMR15 [K15363; EC 3.1.21.-, 3.1.4.1]
DCS_00470 (63713113): (RefSeq) MutL-like protein [K08734]
DCS_00849 (63713492): (RefSeq) hypothetical protein [K10858]
DCS_07556 (63720199): (RefSeq) hypothetical protein [K03515; EC 2.7.7.-]
DCS_00882 (63713525): (RefSeq) hypothetical protein [K02350; EC 2.7.7.7]
DCS_00869 (63713512): (RefSeq) sister chromatid cohesion protein Eso1 [K03509; EC 2.7.7.7]
DCS_07692 (63720335): (RefSeq) impB/mucB/samB family protein [K03510; EC 2.7.7.7]
DCS_07339 (63719982): (RefSeq) DNA-repair protein, UmuC-like protein [K03511; EC 2.7.7.7]
DCS_06708 (63719351): (RefSeq) RecQ mediated genome instability protein Rmi1 [K15364]
DCS_01291 (63713934): (RefSeq) DNA topoisomerase [K03165; EC 5.6.2.1]
DCS_05557 (63718200): (RefSeq) QDE3 protein [K10901; EC 5.6.2.4]
DCS_01554 (63714197): (RefSeq) replication factor A-like protein [K07466]
DCS_00474 (63713117): (RefSeq) Replication factor A protein 2 [K10739]
DCS_07459 (63720102): (RefSeq) DNA repair nuclease, XPF-type/Helicase [K08991; EC 3.1.22.-]
DCS_08241 (63720884): (RefSeq) hypothetical protein [K10882; EC 3.1.22.-]
DCS_00917 (63713560): (RefSeq) MUS38-like protein [K10848; EC 3.1.-.-]
DCS_06837 (63719480): (RefSeq) hypothetical protein [K10849]
